Multi-process regulation > Rop-GTPase regulatory system > ROP-activating protein (RopGAP)
Petunia axillaris, MapMan bin assignment (PLAZA 5.0)

Identifier: 27.4.2
Parent bin: Multi-process regulation > Rop-GTPase regulatory system

Genes assigned to this bin (8):
Peaxi162Scf00032g02319, Peaxi162Scf00004g04522, Peaxi162Scf00040g00112, Peaxi162Scf00281g00113, Peaxi162Scf00767g00413, Peaxi162Scf00102g00214, Peaxi162Scf00017g00318, Peaxi162Scf01039g00238
